Organism: Helianthus annuus
Source: MapMan bin assignment (PLAZA 5.0)

Genes assigned to this bin (1):
- HanXRQChr08g0224311

MapMan bin: Cell wall organisation > sporopollenin > biosynthesis > transcriptional regulator (MS1)
Identifier: 21.8.1.1
Parent bin: Cell wall organisation > sporopollenin > biosynthesis
